# Cobalamin transport and metabolism - Burkholderia seminalis
KEGG pathway bsem04980
Organism: Burkholderia seminalis (Prokaryotes > Bacteria > Betaproteobacteria > Burkholderia)
Genes are placed on KEGG's reference pathway by orthology. The organism may not use every step.
Class: Organismal Systems > Digestive system

Interactions and regulation (reference wiring, genes placed by orthology):
* WJ12_03285 [MMAB] activates Cob(II)alamin by binding.

Genes:
* WJ12_03285: cobalamin adenosyltransferase [K00798; EC 2.5.1.17]
* WJ12_14655: 5-methyltetrahydrofolate--homocysteine methyltransferase [K00548; EC 2.1.1.13]
* WJ12_14660: methionine synthase [K00548; EC 2.1.1.13]
